XMP biosynthesis via de novo pathway in Micromonas pusilla CCMP1545

Class: Purine metabolism. Proteins placed by automatic annotation (unreviewed entries).

Sub-pathway: XMP from IMP
Step 1 of 1: IMP dehydrogenase (EC 1.1.1.205). Genes: MICPUCDRAFT_27930 (C1MX96)
  IMP + NAD(+) + H2O = XMP + NADH + H(+) [RHEA:11708]
